Organism: Eubacterium oxidoreducens. Proteins placed by automatic annotation (unreviewed entries).

Sub-pathway: biotin from 7,8-diaminononanoate
Step 2 of 2: biotin synthase (EC 2.8.1.6). Genes: bioB (SAMN02910417_01702, A0A1G6BQY0)
  (4R,5S)-dethiobiotin + (sulfur carrier)-SH + 2 reduced [2Fe-2S]-[ferredoxin] + 2 S-adenosyl-L-methionine = (sulfur carrier)-H + biotin + 2 5'-deoxyadenosine + 2 L-methionine + 2 oxidized [2Fe-2S]-[ferredoxin] [RHEA:22060]

Pathway: biotin biosynthesis (cofactor biosynthesis) in Eubacterium oxidoreducens.
